L-tyrosine biosynthesis in Cladophialophora psammophila CBS 110553

Class: Amino-acid biosynthesis. Proteins placed by automatic annotation (unreviewed entries).

Sub-pathway: (4-hydroxyphenyl)pyruvate from prephenate (NADP(+) route)
Step 1 of 1: prephenate dehydrogenase (NADP(+)) (EC 1.3.1.13). Genes: A1O5_07732 (W9WVW8)
  prephenate + NADP(+) = 3-(4-hydroxyphenyl)pyruvate + CO2 + NADPH [RHEA:21640]
